Organism: Medicago truncatula
Source: MapMan bin assignment (PLAZA 5.0)

Component SWIB (3):
Medtr5g018010, Medtr5g025500, Medtr5g005200

MapMan bin: Chromatin organisation > organelle machinery > SWI-B chromatin-remodeling complexes
Identifier: 12.6.1
Parent bin: Chromatin organisation > organelle machinery
Child terms with annotated genes: Chromatin organisation > organelle machinery > SWI-B chromatin-remodeling complexes > component SWIB (3)
